Protoporphyrin-IX biosynthesis in Methanobrevibacter olleyae

Class: Porphyrin-containing compound metabolism. Proteins placed by automatic annotation (unreviewed entries).

Sub-pathway: 5-aminolevulinate from L-glutamyl-tRNA(Glu)
Step 1 of 2: glutamyl-tRNA reductase (EC 1.2.1.70). Genes: hemA (YLM1_1308, A0A126R2H4)
  (S)-4-amino-5-oxopentanoate + tRNA(Glu) + NADP(+) = L-glutamyl-tRNA(Glu) + NADPH + H(+) [RHEA:12344]
Step 2 of 2: glutamate-1-semialdehyde 2,1-aminomutase (EC 5.4.3.8). Genes: hemL (YLM1_0543, A0A126QY89)
  (S)-4-amino-5-oxopentanoate = 5-aminolevulinate [RHEA:14265]

Sub-pathway: coproporphyrinogen-III from 5-aminolevulinate
Step 1 of 4: porphobilinogen synthase (EC 4.2.1.24). Genes: YLM1_1046 (A0A126QZQ9)
  2 5-aminolevulinate = porphobilinogen + 2 H2O + H(+) [RHEA:24064]
